UDP-N-acetyl-alpha-D-glucosamine biosynthesis in Salicibibacter halophilus

Class: Nucleotide-sugar biosynthesis. Proteins placed by automatic annotation (unreviewed entries).

Sub-pathway: UDP-N-acetyl-alpha-D-glucosamine from N-acetyl-alpha-D-glucosamine 1-phosphate
Step 1 of 1: UDP-N-acetylglucosamine diphosphorylase (EC 2.7.7.23); glucosamine-1-phosphate N-acetyltransferase (EC 2.3.1.157). Genes: glmU (EPH95_10575, A0A514LI86)
  N-acetyl-alpha-D-glucosamine 1-phosphate + UTP + H(+) = UDP-N-acetyl-alpha-D-glucosamine + diphosphate [RHEA:13509]
  alpha-D-glucosamine 1-phosphate + acetyl-CoA = N-acetyl-alpha-D-glucosamine 1-phosphate + CoA + H(+) [RHEA:13725]
